2838470.7 (emmamglass/ProbioticsAndWomensHealth): Styrene degradation
Organism: Candidatus Bacteroides intestinigallinarum
3 reactions and 4 genes.
The model file names no subsystems; reactions are grouped by the subsystem or pathway that their identifiers have in BiGG, VMH, KEGG or MetaCyc, so a group may be only a fragment of its pathway.
Gene identifiers with a prefix, such as lagg:B0E33_10030, appear to be sequence matches in KEGG and can belong to other species.

- Acrylamide + H2O => Acrylate + NH3 in the cytosol. Acrylamidase (EC 3.5.1.4), encoded by lagg:B0E33_10030 or vei:Veis_0353.
- Acetyl-CoA + Acrylate <=> Acetate + Acrylyl-CoA in the cytosol. rxn03799 (EC 2.8.3.12), encoded by acou:A5CBH24_21700.
- 3-Vinylcatechol + O2 => 2-Hydroxy-6-oxoocta-2,4,7-trienoate + H+ in the cytosol. rxn03704 (EC 1.13.11.2), encoded by sdj:NCTC13534_00262.